One subsystem of 2592067.3 (emmamglass/ProbioticsAndWomensHealth), a genome-scale metabolic model of Tsukamurella asaccharolytica: 10 reactions and 4 genes.
The model file names no subsystems; reactions are grouped by the subsystem or pathway that their identifiers have in BiGG, VMH, KEGG or MetaCyc, so a group may be only a fragment of its pathway.
Gene identifiers with a prefix, such as tsm:ASU32_12925, appear to be sequence matches in KEGG and can belong to other species.

- 4-Tolylcarbinol + NAD <-> p-Tolualdehyde + NADH + H+ in the cytosol. 4-Methylbenzyl alcohol:NAD+ oxidoreductase (EC 1.1.1.90), encoded by tsm:ASU32_12925.
- 2-Methylbenzyl alcohol + NAD <-> o-Tolualdehyde + NADH + H+ in the cytosol. rxn03650 (EC 1.1.1.90), encoded by tsm:ASU32_12925.
- 3-methylbenzylalcohol + NAD <-> m-Tolualdehyde + NADH + H+ in the cytosol. Benzyl alcohol dehydrogenase (EC 1.1.1.90), encoded by tsm:ASU32_12925.
- 4-Methylcatechol + O2 -> 2-Hydroxy-5-methyl-cis,cis-muconic semialdehyde + H+ in the cytosol. 4-Methylcatechol:oxygen 2,3-oxidoreductase(decyclizing) (EC 1.13.11.2), encoded by pna:Pnap_0614.
- 2-Hydroxy-5-methyl-cis,cis-muconic semialdehyde + H2O -> 2-Hydroxy-cis-hex-2,4-dienoate + Formate + H+ in the cytosol. 2-Hydroxy-5-methyl-cis,cis-muconic-semialdehyde formylhydrolase (EC 3.7.1.9), encoded by psee:FRP1_12950.
- 3-Methylcatechol + O2 -> 2-Hydroxy-6-oxo-hept-2,4-dienoate + H+ in the cytosol. 3-Methylcatechol:oxygen 2,3-oxidoreductase(decyclizing) (EC 1.13.11.2), encoded by pna:Pnap_0614.
- Toluate + NADPH + O2 + H+ -> 4-Methylcyclohexa-3,5-diene-1,2-cis-diol-1-carboxylic acid + NADP in the cytosol. rxn03603 (EC 1.14.12.-), encoded by vpd:VAPA_1c22400.
- o-Toluate + NADH + O2 + H+ -> 1,2-Dihydroxy-6-methylcyclohexa-3,5-dienecarboxylate + NAD in the cytosol. rxn03728 (EC 1.14.12.-), encoded by vpd:VAPA_1c22400.
- NADH + O2 + H+ + Toluate -> 4-Methylcyclohexa-3,5-diene-1,2-cis-diol-1-carboxylic acid + NAD in the cytosol. benzoate 1,2-dioxygenase (EC 1.14.12.-), encoded by vpd:VAPA_1c22400.
- m-toluate + NADH + O2 + H+ -> 1,2-Dihydroxy-3-methylcyclohexa-3,5-dienecarboxylate + NAD in the cytosol. benzoate 1,2-dioxygenase (EC 1.14.12.-), encoded by vpd:VAPA_1c22400.

Subsystem: Xylene degradation